Organism: Acer truncatum
Source: MapMan bin assignment (PLAZA 5.0)

Genes assigned to this bin (1):
- Atru.chr1.1268

MapMan bin: Lipid metabolism > lipid degradation > triacylglycerol lipase activities > diacyl-/triacylglycerol lipase activities > lipase (Patatin/SDP)
Identifier: 5.7.1.2.1
Parent bin: Lipid metabolism > lipid degradation > triacylglycerol lipase activities > diacyl-/triacylglycerol lipase activities
